AGORA2 Pseudomonas aeruginosa F22031: Vitamin B12 metabolism
Organism: Pseudomonas aeruginosa F22031
28 reactions and 17 genes.
Reactions are grouped by the subsystem they have in other AGORA2 strains.

1. Cobinamide adenyltransferase (CBIAT), EC 2.5.1.17
   ATP + Cobinamide + H+ ⇌ Adenosyl cobinamide + triphosphate(5-)  (cytoplasm)
   Genes: Pseudomonas_aeruginosa_F22031__.RAST.CDS.249

2. Adenosyl cobinamide kinase (ADOCBIK), EC 2.7.1.156
   Adenosyl cobinamide + ATP → Adenosyl cobinamide phosphate + ADP + H+  (cytoplasm)
   Genes: Pseudomonas_aeruginosa_F22031__.RAST.CDS.243

3. Adenosyl cobinamide phosphate guanyltransferase (ACBIPGT), EC 2.7.1.156
   Adenosyl cobinamide phosphate + GTP + H+ → Adenosine-GDP-cobinamide + Diphosphate  (cytoplasm)
   Genes: Pseudomonas_aeruginosa_F22031__.RAST.CDS.243

4. Adenosylcobalamin 5-phosphate synthase (ADOCBLS), EC 3.1.3.73
   Adenosine-GDP-cobinamide + N1-(alpha-D-ribosyl)-5,6-dimethylbenzimidazole → Adenosylcobalamin + GMP + H+  (cytoplasm)
   Genes: Pseudomonas_aeruginosa_F22031__.RAST.CDS.240

5. cob(I)alamin adenosyltransferase (CBLAT), EC 2.5.1.17
   ATP + Cob(I)alamin + H+ ⇌ Adenosylcobalamin + triphosphate(5-)  (cytoplasm)

6. Adenosyl cobinamide kinase (GTP) (ADOCBIK2), EC 2.7.1.156
   Adenosyl cobinamide + GTP → Adenosyl cobinamide phosphate + GDP + H+  (cytoplasm)
   Genes: Pseudomonas_aeruginosa_F22031__.RAST.CDS.243

7. precorrin-2 C20-methyltransferase (CPC2MT), EC 2.1.1.130
   S-Adenosyl-L-methionine + cobalt-precorrin 2 → S-Adenosyl-L-homocysteine + cobalt-precorrin 3 + H+  (cytoplasm)
   Genes: Pseudomonas_aeruginosa_F22031__.RAST.CDS.4584

8. S adenosyl L methionine precorrin 1 C methyltransferase (P1CM)
   S-Adenosyl-L-methionine + Precorrin 1 ⇌ S-Adenosyl-L-homocysteine + dihydrosirohydrochlorin  (cytoplasm)
   Genes: Pseudomonas_aeruginosa_F22031__.RAST.CDS.2926 or Pseudomonas_aeruginosa_F22031__.RAST.CDS.4966 or Pseudomonas_aeruginosa_F22031__.RAST.CDS.5884

9. S adenosyl L methionine uroporphyrinogen III C methyltransferase (UPP3MT3)
   S-Adenosyl-L-methionine + Uroporphyrinogen III ⇌ S-Adenosyl-L-homocysteine + H+ + Precorrin 1  (cytoplasm)
   Genes: Pseudomonas_aeruginosa_F22031__.RAST.CDS.4966 or Pseudomonas_aeruginosa_F22031__.RAST.CDS.2926 or Pseudomonas_aeruginosa_F22031__.RAST.CDS.5884

10. precorrin-2 C20-methyltransferase (PC20M), EC 2.1.1.130
   S-Adenosyl-L-methionine + dihydrosirohydrochlorin → S-Adenosyl-L-homocysteine + H+ + Precorrin 3 A  (cytoplasm)
   Genes: Pseudomonas_aeruginosa_F22031__.RAST.CDS.4584

11. Cobalamin biosynthesis protein CobG (PRE3A), EC 1.14.13.83
   H+ + 0.5 O2 + Precorrin 3 A → Precorrin 3B  (cytoplasm)
   Genes: Pseudomonas_aeruginosa_F22031__.RAST.CDS.4582

12. precorrin-3B C17-methyltransferase (PC17M), EC 2.1.1.131
   S-Adenosyl-L-methionine + Precorrin 3B → S-Adenosyl-L-homocysteine + 3 H+ + Precorrin 4  (cytoplasm)
   Genes: Pseudomonas_aeruginosa_F22031__.RAST.CDS.4585

13. precorrin-4 C11-methyltransferase (PC11M), EC 2.1.1.133
   S-Adenosyl-L-methionine + Precorrin 4 → S-Adenosyl-L-homocysteine + H+ + Precorrin 5  (cytoplasm)
   Genes: Pseudomonas_aeruginosa_F22031__.RAST.CDS.4536

14. sirohydrochlorin dehydrogenase (NAD) (SHCHD2), EC 1.3.1.76, 2.1.1.107
   dihydrosirohydrochlorin + NAD+ → H+ + NADH + sirohydrochlorin  (cytoplasm)

15. sirohydrochlorin ferrochelatase (SHCHF), EC 2.1.1.107, 1.3.1.76, 4.99.1.4
   Fe2+ + sirohydrochlorin → 3 H+ + Siroheme  (cytoplasm)
   Genes: Pseudomonas_aeruginosa_F22031__.RAST.CDS.4966

16. precorrin-3B C17-methyltransferase (CPC3MT), EC 2.1.1.131
   S-Adenosyl-L-methionine + cobalt-precorrin 3 → S-Adenosyl-L-homocysteine + cobalt-precorrin 4  (cytoplasm)
   Genes: Pseudomonas_aeruginosa_F22031__.RAST.CDS.4585

17. precorrin-4 C11-methyltransferase (CPC4MT), EC 2.1.1.133
   S-Adenosyl-L-methionine + cobalt-precorrin 4 → S-Adenosyl-L-homocysteine + cobalt-precorrin 5 + H+  (cytoplasm)
   Genes: Pseudomonas_aeruginosa_F22031__.RAST.CDS.4536

18. precorrin-8X methylmutase (CPC8MM), EC 5.4.1.2
   cobalt-precorrin 8 ⇌ Cobyrinate  (cytoplasm)
   Genes: Pseudomonas_aeruginosa_F22031__.RAST.CDS.4583

19. Oxygen Independent coproporphyrinogen-III oxidase (CPPPGO2), EC 1.3.99.22
   2 S-Adenosyl-L-methionine + Coproporphyrinogen III → 2 CO2 + 2 5-Deoxyadenosine + 2 L-methionine + Protoporphyrinogen IX  (cytoplasm)
   Genes: Pseudomonas_aeruginosa_F22031__.RAST.CDS.6172

20. protoporphyrinogen oxidase (anaerobic) (PPPGO3), EC 1.3.3.4
   3 Fumarate + Protoporphyrinogen IX → Protoporphyrin + 3 Succinate  (cytoplasm)

21. cob(II)yrinic acid a,c-diamide reductase (CYRDAR), EC 1.16.8.1
   2 Cob(II)yrinate a,c diamide + NADH → 2 Cob(I)yrinate a,c diamide + H+ + NAD+  (cytoplasm)
   Genes: Pseudomonas_aeruginosa_F22031__.RAST.CDS.247

22. cob(I)yrinic acid a,c-diamide adenosyltransferase (CYRDAAT), EC 2.5.1.17
   ATP + Cob(I)yrinate a,c diamide + H+ → Adenosyl cobyrinate diamide + triphosphate(5-)  (cytoplasm)
   Genes: Pseudomonas_aeruginosa_F22031__.RAST.CDS.249

23. adenosylcobyric acid synthase (glutamine-hydrolysing) (ADCYRS), EC 6.3.5.10
   Adenosyl cobyrinate diamide + 4 ATP + 4 L-glutamine + 4 H2O → adenosyl-cobyric acid + 4 ADP + 4 L-glutamate + 4 H+ + 4 phosphate  (cytoplasm)
   Genes: Pseudomonas_aeruginosa_F22031__.RAST.CDS.244

24. adenosylcobinamide-phosphate synthase (ADCPS1), EC 6.3.1.10
   adenosyl-cobyric acid + 1-Aminopropan-2-ol + ATP → Adenosyl cobinamide + ADP + H+ + phosphate  (cytoplasm)
   Genes: Pseudomonas_aeruginosa_F22031__.RAST.CDS.246

25. adenosylcobinamide-phosphate synthase (ADCPS2), EC 6.3.1.10
   adenosyl-cobyric acid + D-1-Aminopropan-2-ol O-phosphate + ATP → Adenosyl cobinamide phosphate + ADP + H+ + phosphate  (cytoplasm)
   Genes: Pseudomonas_aeruginosa_F22031__.RAST.CDS.246

26. precorrin-8X methylmutase (PC8XM), EC 5.4.1.2
   H+ + Precorrin 8 → Hydrogenobyrinate  (cytoplasm)
   Genes: Pseudomonas_aeruginosa_F22031__.RAST.CDS.4583

27. alpha-ribazole 5-phosphate phosphatase (RZ5PP), EC 3.1.3.-
   N1-(5-Phospho-alpha-D-ribosyl)-5,6-dimethylbenzimidazole + H2O → phosphate + N1-(alpha-D-ribosyl)-5,6-dimethylbenzimidazole  (cytoplasm)
   Genes: Pseudomonas_aeruginosa_F22031__.RAST.CDS.241

28. threonine-phosphate decarboxylase (THRPD), EC 4.1.1.81
   H+ + L-Threonine O-3-phosphate → D-1-Aminopropan-2-ol O-phosphate + CO2  (cytoplasm)
   Genes: Pseudomonas_aeruginosa_F22031__.RAST.CDS.245